UMP biosynthesis via de novo pathway in Rodentibacter ratti

Class: Pyrimidine metabolism. Proteins placed by automatic annotation (unreviewed entries).

Sub-pathway: orotate from (S)-dihydroorotate (quinone route)
Step 1 of 1: dihydroorotate dehydrogenase (quinone) (EC 1.3.5.2). Genes: pyrD (BKG92_10065, A0A1V3KT73)
  (S)-dihydroorotate + a quinone = orotate + a quinol [RHEA:30187]

Sub-pathway: UMP from orotate
Step 1 of 2: orotate phosphoribosyltransferase (EC 2.4.2.10). Genes: pyrE (BKG92_08145, A0A1V3KW86)
  orotidine 5'-phosphate + diphosphate = orotate + 5-phospho-alpha-D-ribose 1-diphosphate [RHEA:10380]
Step 2 of 2: orotidine-5'-phosphate decarboxylase (EC 4.1.1.23). Genes: pyrF (BKG92_06635, A0A1V3KXN9)
  orotidine 5'-phosphate + H(+) = UMP + CO2 [RHEA:11596]
